# Bradi3g51800 targets

Organism: Brachypodium distachyon
Source: PlantRegMap
Method: promoter scan with the factor's binding motif, no further support

Genes with the motif in their promoter (1112):
Bradi0135s00100, Bradi1g00790, Bradi1g01130, Bradi1g01420, Bradi1g01650, Bradi1g02145, Bradi1g02260, Bradi1g02273, Bradi1g02306, Bradi1g02390, Bradi1g02635, Bradi1g02880, Bradi1g02890, Bradi1g03207, Bradi1g03240, Bradi1g04287, Bradi1g04679, Bradi1g05202, Bradi1g05690, Bradi1g05752, Bradi1g06387, Bradi1g06410, Bradi1g06422, Bradi1g07027, Bradi1g07991,
Bradi1g08240, Bradi1g08270, Bradi1g08287, Bradi1g08340, Bradi1g08400, Bradi1g08403, Bradi1g08703, Bradi1g08718, Bradi1g09110, Bradi1g09230, Bradi1g09590, Bradi1g09760, Bradi1g09847, Bradi1g09940, Bradi1g10100, Bradi1g10120, Bradi1g10270, Bradi1g10720, Bradi1g10760, Bradi1g10780, Bradi1g10810, Bradi1g10850, Bradi1g11020, Bradi1g11027, Bradi1g11300,
Bradi1g11650, Bradi1g12090, Bradi1g12240, Bradi1g12370, Bradi1g12760, Bradi1g13115, Bradi1g13226, Bradi1g13485, Bradi1g13590, Bradi1g13862, Bradi1g13973, Bradi1g14181, Bradi1g14270, Bradi1g14346, Bradi1g14820, Bradi1g15750, Bradi1g15805, Bradi1g16037, Bradi1g16643, Bradi1g16830, Bradi1g17250, Bradi1g17320, Bradi1g17665, Bradi1g17950, Bradi1g17961,
Bradi1g18326, Bradi1g19080, Bradi1g19265, Bradi1g19441, Bradi1g19970, Bradi1g20005, Bradi1g20203, Bradi1g20312, Bradi1g20320, Bradi1g20450, Bradi1g20860, Bradi1g21110, Bradi1g21308, Bradi1g21540, Bradi1g22221, Bradi1g22642, Bradi1g23140, Bradi1g23330, Bradi1g23410, Bradi1g23756, Bradi1g23990, Bradi1g24340, Bradi1g24690, Bradi1g24840, Bradi1g25260,
Bradi1g26000, Bradi1g26050, Bradi1g26060, Bradi1g26287, Bradi1g26760, Bradi1g27090, Bradi1g27230, Bradi1g27700, Bradi1g27807, Bradi1g27890, Bradi1g28230, Bradi1g28447, Bradi1g28627, Bradi1g28860, Bradi1g28990, Bradi1g29642, Bradi1g30180, Bradi1g30200, Bradi1g30273, Bradi1g30400, Bradi1g30652, Bradi1g31187, Bradi1g31320, Bradi1g31400, Bradi1g31650,
Bradi1g31680, Bradi1g32087, Bradi1g32140, Bradi1g32241, Bradi1g32480, Bradi1g32547, Bradi1g32610, Bradi1g32630, Bradi1g32947, Bradi1g32970, Bradi1g33560, Bradi1g33616, Bradi1g33745, Bradi1g34120, Bradi1g34155, Bradi1g34360, Bradi1g34695, Bradi1g34842, Bradi1g34920, Bradi1g34930, Bradi1g35270, Bradi1g35410, Bradi1g35497, Bradi1g36038, Bradi1g36542,
Bradi1g36711, Bradi1g37020, Bradi1g37311, Bradi1g37571, Bradi1g37786, Bradi1g38061, Bradi1g38180, Bradi1g38350, Bradi1g38705, Bradi1g38928, Bradi1g39090, Bradi1g39213, Bradi1g39436, Bradi1g40290, Bradi1g41808, Bradi1g42037, Bradi1g42257, Bradi1g42370, Bradi1g42760, Bradi1g42800, Bradi1g42810, Bradi1g42970, Bradi1g43021, Bradi1g43031, Bradi1g43455,
Bradi1g43480, Bradi1g43637, Bradi1g44620, Bradi1g45165, Bradi1g45270, Bradi1g45600, Bradi1g45620, Bradi1g45630, Bradi1g45660, Bradi1g45945, Bradi1g47290, Bradi1g47300, Bradi1g47320, Bradi1g47650, Bradi1g48010, Bradi1g48296, Bradi1g49045, Bradi1g49140, Bradi1g49270, Bradi1g49353, Bradi1g49795, Bradi1g50220, Bradi1g50330, Bradi1g50426, Bradi1g50436,
Bradi1g50525, Bradi1g50567, Bradi1g50963, Bradi1g51020, Bradi1g51060, Bradi1g51320, Bradi1g51430, Bradi1g51460, Bradi1g51740, Bradi1g51830, Bradi1g51890, Bradi1g51940, Bradi1g52070, Bradi1g52610, Bradi1g52735, Bradi1g53410, Bradi1g53760, Bradi1g53857, Bradi1g54082, Bradi1g54440, Bradi1g54580, Bradi1g55710, Bradi1g55790, Bradi1g56240, Bradi1g56530,
Bradi1g56697, Bradi1g57271, Bradi1g57310, Bradi1g57552, Bradi1g57780, Bradi1g58251, Bradi1g58317, Bradi1g58440, Bradi1g58460, Bradi1g58566, Bradi1g58588, Bradi1g58606, Bradi1g58950, Bradi1g58953, Bradi1g59120, Bradi1g59260, Bradi1g59520, Bradi1g60045, Bradi1g60160, Bradi1g60237, Bradi1g60250, Bradi1g60420, Bradi1g60560, Bradi1g60620, Bradi1g60920,
Bradi1g61000, Bradi1g61497, Bradi1g61510, Bradi1g61545, Bradi1g61937, Bradi1g62070, Bradi1g62760, Bradi1g63006, Bradi1g63250, Bradi1g63340, Bradi1g63520, Bradi1g63530, Bradi1g63540, Bradi1g63834, Bradi1g64040, Bradi1g64070, Bradi1g64610, Bradi1g64920, Bradi1g65000, Bradi1g65010, Bradi1g65263, Bradi1g65530, Bradi1g65550, Bradi1g65740, Bradi1g65961,
Bradi1g66317, Bradi1g66731, Bradi1g67420, Bradi1g67517, Bradi1g68367, Bradi1g69040, Bradi1g69970, Bradi1g70012, Bradi1g70017, Bradi1g70110, Bradi1g70135, Bradi1g70490, Bradi1g70650, Bradi1g70710, Bradi1g70990, Bradi1g71290, Bradi1g71600, Bradi1g72196, Bradi1g72563, Bradi1g72660, Bradi1g72820, Bradi1g73013, Bradi1g74520, Bradi1g74650, Bradi1g74800,
Bradi1g75380, Bradi1g76015, Bradi1g76140, Bradi1g76227, Bradi1g76250, Bradi1g76726, Bradi1g76787, Bradi1g76835, Bradi1g77016, Bradi1g77020, Bradi1g77290, Bradi1g77325, Bradi1g77340, Bradi1g77910, Bradi1g78070, Bradi1g78310, Bradi1g78320, Bradi1g78740, Bradi2g00417, Bradi2g00423, Bradi2g00824, Bradi2g00881, Bradi2g01440, Bradi2g01720, Bradi2g01726,
Bradi2g02190, Bradi2g02206, Bradi2g02647, Bradi2g02900, Bradi2g03110, Bradi2g03135, Bradi2g03357, Bradi2g03687, Bradi2g03960, Bradi2g04040, Bradi2g04110, Bradi2g04210, Bradi2g05163, Bradi2g05190, Bradi2g05630, Bradi2g06160, Bradi2g06250, Bradi2g06290, Bradi2g06490, Bradi2g06540, Bradi2g06650, Bradi2g06690, Bradi2g06830, Bradi2g06940, Bradi2g07170,
Bradi2g07237, Bradi2g07573, Bradi2g07650, Bradi2g07820, Bradi2g08310, Bradi2g08380, Bradi2g08660, Bradi2g08840, Bradi2g09407, Bradi2g09760, Bradi2g09880, Bradi2g10170, Bradi2g10250, Bradi2g10286, Bradi2g10360, Bradi2g10822, Bradi2g10890, Bradi2g10990, Bradi2g11100, Bradi2g11284, Bradi2g11627, Bradi2g11814, Bradi2g11830, Bradi2g12263, Bradi2g12405,
Bradi2g12470, Bradi2g12482, Bradi2g12510, Bradi2g12727, Bradi2g12835, Bradi2g12880, Bradi2g13580, Bradi2g13840, Bradi2g14101, Bradi2g14440, Bradi2g14567, Bradi2g14621, Bradi2g14670, Bradi2g14710, Bradi2g14720, Bradi2g15730, Bradi2g16100, Bradi2g16160, Bradi2g16261, Bradi2g16350, Bradi2g16410, Bradi2g16500, Bradi2g16710, Bradi2g17410, Bradi2g17911,
Bradi2g18000, Bradi2g18540, Bradi2g18877, Bradi2g18960, Bradi2g19230, Bradi2g19710, Bradi2g19890, Bradi2g20183, Bradi2g20250, Bradi2g20280, Bradi2g20590, Bradi2g20600, Bradi2g20612, Bradi2g21290, Bradi2g21812, Bradi2g22150, Bradi2g22187, Bradi2g22350, Bradi2g23040, Bradi2g23150, Bradi2g23200, Bradi2g23450, Bradi2g23530, Bradi2g23597, Bradi2g23610,
Bradi2g24103, Bradi2g24435, Bradi2g24825, Bradi2g24971, Bradi2g25040, Bradi2g25130, Bradi2g25160, Bradi2g25280, Bradi2g25370, Bradi2g25807, Bradi2g26076, Bradi2g26117, Bradi2g26120, Bradi2g26160, Bradi2g26480, Bradi2g26576, Bradi2g26752, Bradi2g26754, Bradi2g26790, Bradi2g26807, Bradi2g26880, Bradi2g26900, Bradi2g27190, Bradi2g27267, Bradi2g27662,
Bradi2g27770, Bradi2g27904, Bradi2g28212, Bradi2g28380, Bradi2g29278, Bradi2g30824, Bradi2g30987, Bradi2g31072, Bradi2g31540, Bradi2g31693, Bradi2g32270, Bradi2g32623, Bradi2g32627, Bradi2g33160, Bradi2g34080, Bradi2g34375, Bradi2g34560, Bradi2g34925, Bradi2g35070, Bradi2g35282, Bradi2g35740, Bradi2g35747, Bradi2g36049, Bradi2g36080, Bradi2g36090,
Bradi2g36145, Bradi2g36789, Bradi2g36801, Bradi2g37631, Bradi2g38380, Bradi2g38615, Bradi2g39440, Bradi2g39740, Bradi2g40530, Bradi2g41100, Bradi2g41411, Bradi2g41710, Bradi2g41957, Bradi2g41990, Bradi2g42023, Bradi2g42637, Bradi2g42858, Bradi2g42990, Bradi2g43035, Bradi2g43040, Bradi2g43260, Bradi2g43590, Bradi2g43720, Bradi2g43843, Bradi2g45150,
Bradi2g45526, Bradi2g45650, Bradi2g45850, Bradi2g46112, Bradi2g46190, Bradi2g46312, Bradi2g46800, Bradi2g47254, Bradi2g47530, Bradi2g47610, Bradi2g47880, Bradi2g47970, Bradi2g48076, Bradi2g48300, Bradi2g48750, Bradi2g48800, Bradi2g49792, Bradi2g50710, Bradi2g50781, Bradi2g51320, Bradi2g51580, Bradi2g51990, Bradi2g52160, Bradi2g52490, Bradi2g52800,
Bradi2g52900, Bradi2g52940, Bradi2g53023, Bradi2g54290, Bradi2g54460, Bradi2g54860, Bradi2g54910, Bradi2g55380, Bradi2g55510, Bradi2g55520, Bradi2g55930, Bradi2g56557, Bradi2g56760, Bradi2g57697, Bradi2g57944, Bradi2g58480, Bradi2g58917, Bradi2g58940, Bradi2g59010, Bradi2g59090, Bradi2g59850, Bradi2g59937, Bradi2g60904, Bradi2g60926, Bradi2g60940,
Bradi2g60950, Bradi2g60970, Bradi2g61010, Bradi2g61365, Bradi2g61436, Bradi2g61800, Bradi2g62160, Bradi2g62165, Bradi2g62210, Bradi2g62223, Bradi2g62250, Bradi2g62280, Bradi2g62596, Bradi3g00300, Bradi3g00580, Bradi3g00762, Bradi3g00967, Bradi3g01028, Bradi3g01930, Bradi3g02032, Bradi3g02120, Bradi3g02497, Bradi3g02540, Bradi3g02650, Bradi3g02782,
Bradi3g02806, Bradi3g03180, Bradi3g03400, Bradi3g03524, Bradi3g03637, Bradi3g03945, Bradi3g04350, Bradi3g04525, Bradi3g04611, Bradi3g04640, Bradi3g05050, Bradi3g05233, Bradi3g05470, Bradi3g05680, Bradi3g05910, Bradi3g06340, Bradi3g06680, Bradi3g06916, Bradi3g06917, Bradi3g07284, Bradi3g07397, Bradi3g07435, Bradi3g07595, Bradi3g07666, Bradi3g08168,
Bradi3g08318, Bradi3g08570, Bradi3g08580, Bradi3g08790, Bradi3g09032, Bradi3g09215, Bradi3g09460, Bradi3g09560, Bradi3g09625, Bradi3g09640, Bradi3g09730, Bradi3g09733, Bradi3g10190, Bradi3g10350, Bradi3g11145, Bradi3g11260, Bradi3g11594, Bradi3g12030, Bradi3g12566, Bradi3g12940, Bradi3g14035, Bradi3g14240, Bradi3g14710, Bradi3g14830, Bradi3g14950,
Bradi3g14960, Bradi3g15020, Bradi3g15067, Bradi3g15595, Bradi3g15890, Bradi3g16360, Bradi3g16850, Bradi3g16880, Bradi3g17324, Bradi3g17503, Bradi3g17810, Bradi3g18220, Bradi3g18320, Bradi3g18357, Bradi3g18570, Bradi3g18580, Bradi3g18640, Bradi3g18650, Bradi3g18745, Bradi3g18781, Bradi3g19165, Bradi3g19820, Bradi3g20420, Bradi3g21150, Bradi3g21274,
Bradi3g21305, Bradi3g21310, Bradi3g22000, Bradi3g22070, Bradi3g22081, Bradi3g22090, Bradi3g22860, Bradi3g22887, Bradi3g22930, Bradi3g23093, Bradi3g23226, Bradi3g23263, Bradi3g23360, Bradi3g24674, Bradi3g26741, Bradi3g27074, Bradi3g27395, Bradi3g27531, Bradi3g27780, Bradi3g27825, Bradi3g28050, Bradi3g28787, Bradi3g29450, Bradi3g30115, Bradi3g30420,
Bradi3g30610, Bradi3g30860, Bradi3g31750, Bradi3g31787, Bradi3g32060, Bradi3g32427, Bradi3g32950, Bradi3g33023, Bradi3g33416, Bradi3g33470, Bradi3g33606, Bradi3g33620, Bradi3g34355, Bradi3g34495, Bradi3g34510, Bradi3g34610, Bradi3g34820, Bradi3g34945, Bradi3g35050, Bradi3g35240, Bradi3g35540, Bradi3g35840, Bradi3g35920, Bradi3g35985, Bradi3g36200,
Bradi3g36670, Bradi3g36725, Bradi3g36770, Bradi3g37225, Bradi3g37325, Bradi3g37630, Bradi3g38598, Bradi3g38747, Bradi3g39310, Bradi3g39530, Bradi3g39970, Bradi3g40041, Bradi3g40080, Bradi3g40320, Bradi3g40630, Bradi3g40941, Bradi3g41495, Bradi3g41735, Bradi3g41830, Bradi3g42037, Bradi3g42050, Bradi3g42190, Bradi3g42773, Bradi3g42869, Bradi3g43390,
Bradi3g43822, Bradi3g43880, Bradi3g43960, Bradi3g44271, Bradi3g44410, Bradi3g44630, Bradi3g44750, Bradi3g45170, Bradi3g45230, Bradi3g45460, Bradi3g45600, Bradi3g45710, Bradi3g46370, Bradi3g46470, Bradi3g46610, Bradi3g46855, Bradi3g46890, Bradi3g46920, Bradi3g47150, Bradi3g47971, Bradi3g47980, Bradi3g48042, Bradi3g48210, Bradi3g48301, Bradi3g48530,
Bradi3g48697, Bradi3g48940, Bradi3g49725, Bradi3g49830, Bradi3g50397, Bradi3g50508, Bradi3g50715, Bradi3g50883, Bradi3g51430, Bradi3g51590, Bradi3g51800, Bradi3g52006, Bradi3g52080, Bradi3g52160, Bradi3g52220, Bradi3g53080, Bradi3g53095, Bradi3g53837, Bradi3g53940, Bradi3g54280, Bradi3g54283, Bradi3g54286, Bradi3g54300, Bradi3g54372, Bradi3g54717,
Bradi3g54920, Bradi3g55560, Bradi3g55810, Bradi3g56300, Bradi3g56310, Bradi3g56569, Bradi3g56670, Bradi3g56952, Bradi3g57320, Bradi3g57770, Bradi3g58010, Bradi3g58103, Bradi3g58190, Bradi3g59550, Bradi3g59577, Bradi3g59760, Bradi3g59880, Bradi3g59910, Bradi3g60120, Bradi3g60550, Bradi3g60740, Bradi3g61000, Bradi3g61053, Bradi4g00200, Bradi4g00600,
Bradi4g00610, Bradi4g00805, Bradi4g01005, Bradi4g01513, Bradi4g02130, Bradi4g02196, Bradi4g02322, Bradi4g02327, Bradi4g02760, Bradi4g02910, Bradi4g03060, Bradi4g03410, Bradi4g03550, Bradi4g04310, Bradi4g04620, Bradi4g04655, Bradi4g04830, Bradi4g05020, Bradi4g05023, Bradi4g05327, Bradi4g05523, Bradi4g05890, Bradi4g05965, Bradi4g06061, Bradi4g06390,
Bradi4g06402, Bradi4g06450, Bradi4g06540, Bradi4g06916, Bradi4g07075, Bradi4g07510, Bradi4g07560, Bradi4g07685, Bradi4g08187, Bradi4g08510, Bradi4g08667, Bradi4g09040, Bradi4g09170, Bradi4g09567, Bradi4g09648, Bradi4g09869, Bradi4g09990, Bradi4g10008, Bradi4g10040, Bradi4g10137, Bradi4g10280, Bradi4g10310, Bradi4g10412, Bradi4g10530, Bradi4g11137,
Bradi4g11347, Bradi4g11367, Bradi4g11720, Bradi4g11857, Bradi4g12015, Bradi4g12240, Bradi4g12590, Bradi4g12672, Bradi4g12810, Bradi4g12812, Bradi4g12818, Bradi4g13213, Bradi4g13914, Bradi4g13970, Bradi4g14028, Bradi4g14033, Bradi4g14496, Bradi4g14497, Bradi4g14920, Bradi4g14980, Bradi4g15010, Bradi4g15440, Bradi4g15700, Bradi4g16212, Bradi4g16467,
Bradi4g16630, Bradi4g16820, Bradi4g16847, Bradi4g16885, Bradi4g17111, Bradi4g17203, Bradi4g17232, Bradi4g17233, Bradi4g18383, Bradi4g18990, Bradi4g19557, Bradi4g19560, Bradi4g19660, Bradi4g20000, Bradi4g20090, Bradi4g20295, Bradi4g20500, Bradi4g20755, Bradi4g20910, Bradi4g20920, Bradi4g20960, Bradi4g21120, Bradi4g21290, Bradi4g21620, Bradi4g21660,
Bradi4g21830, Bradi4g22150, Bradi4g22169, Bradi4g22237, Bradi4g22785, Bradi4g23190, Bradi4g23254, Bradi4g23350, Bradi4g23706, Bradi4g24158, Bradi4g24501, Bradi4g24590, Bradi4g24767, Bradi4g24990, Bradi4g25132, Bradi4g25188, Bradi4g25510, Bradi4g25572, Bradi4g25646, Bradi4g25680, Bradi4g25818, Bradi4g25855, Bradi4g25880, Bradi4g25930, Bradi4g25933,
Bradi4g26157, Bradi4g26280, Bradi4g26830, Bradi4g26910, Bradi4g26970, Bradi4g27310, Bradi4g27470, Bradi4g27740, Bradi4g27970, Bradi4g28415, Bradi4g28430, Bradi4g28966, Bradi4g28970, Bradi4g29021, Bradi4g29087, Bradi4g29190, Bradi4g29230, Bradi4g29547, Bradi4g29939, Bradi4g30120, Bradi4g30276, Bradi4g30550, Bradi4g30920, Bradi4g31166, Bradi4g31233,
Bradi4g31410, Bradi4g31417, Bradi4g31645, Bradi4g31790, Bradi4g31816, Bradi4g32570, Bradi4g32690, Bradi4g32790, Bradi4g33025, Bradi4g33144, Bradi4g33377, Bradi4g33450, Bradi4g33830, Bradi4g33899, Bradi4g34000, Bradi4g34662, Bradi4g34910, Bradi4g35020, Bradi4g35120, Bradi4g35140, Bradi4g35246, Bradi4g35270, Bradi4g35867, Bradi4g36300, Bradi4g36430,
Bradi4g37070, Bradi4g37420, Bradi4g37550, Bradi4g37880, Bradi4g38090, Bradi4g38510, Bradi4g38630, Bradi4g38690, Bradi4g38970, Bradi4g39055, Bradi4g39120, Bradi4g39287, Bradi4g40047, Bradi4g40300, Bradi4g40422, Bradi4g40670, Bradi4g40900, Bradi4g41480, Bradi4g41628, Bradi4g41650, Bradi4g42433, Bradi4g42540, Bradi4g42630, Bradi4g44211, Bradi4g44342,
Bradi4g44380, Bradi4g44480, Bradi4g44646, Bradi4g44684, Bradi4g44687, Bradi4g44901, Bradi4g44941, Bradi4g45022, Bradi4g45325, Bradi5g00460, Bradi5g00673, Bradi5g01160, Bradi5g01205, Bradi5g01440, Bradi5g01445, Bradi5g02170, Bradi5g02320, Bradi5g02367, Bradi5g02530, Bradi5g02625, Bradi5g02796, Bradi5g02920, Bradi5g03090, Bradi5g03127, Bradi5g03267,
Bradi5g03755, Bradi5g03850, Bradi5g05176, Bradi5g05226, Bradi5g06554, Bradi5g07250, Bradi5g08162, Bradi5g08190, Bradi5g08220, Bradi5g08235, Bradi5g08327, Bradi5g08515, Bradi5g08830, Bradi5g09970, Bradi5g10891, Bradi5g11141, Bradi5g11170, Bradi5g11650, Bradi5g11876, Bradi5g12165, Bradi5g12205, Bradi5g12330, Bradi5g12520, Bradi5g12630, Bradi5g12730,
Bradi5g13170, Bradi5g13197, Bradi5g13330, Bradi5g13560, Bradi5g13823, Bradi5g13830, Bradi5g14250, Bradi5g14510, Bradi5g14860, Bradi5g14870, Bradi5g14887, Bradi5g15480, Bradi5g15550, Bradi5g15605, Bradi5g15640, Bradi5g15820, Bradi5g16270, Bradi5g16290, Bradi5g16890, Bradi5g17057, Bradi5g17075, Bradi5g17336, Bradi5g18340, Bradi5g18622, Bradi5g18630,
Bradi5g18760, Bradi5g19160, Bradi5g19517, Bradi5g19590, Bradi5g19853, Bradi5g19868, Bradi5g20012, Bradi5g21260, Bradi5g21383, Bradi5g21610, Bradi5g21662, Bradi5g21700, Bradi5g21757, Bradi5g21983, Bradi5g22383, Bradi5g22430, Bradi5g22472, Bradi5g22547, Bradi5g22580, Bradi5g22879, Bradi5g22940, Bradi5g22980, Bradi5g23340, Bradi5g24370, Bradi5g24387,
Bradi5g24512, Bradi5g24640, Bradi5g24696, Bradi5g24860, Bradi5g24967, Bradi5g25153, Bradi5g26080, Bradi5g26680, Bradi5g26830, Bradi5g27505, Bradi5g28020, Bradi5g28120
